Organism: Meira miltonrushii. Proteins placed by automatic annotation (unreviewed entries).

Sub-pathway: CTP from UDP
Step 2 of 2: CTP synthase (glutamine hydrolyzing) (EC 6.3.4.2). Genes: FA14DRAFT_7825 (A0A316VH99)
  UTP + L-glutamine + ATP + H2O = CTP + L-glutamate + ADP + phosphate + 2 H(+) [RHEA:26426]

Pathway: CTP biosynthesis via de novo pathway (pyrimidine metabolism) in Meira miltonrushii.
